# RNA biosynthesis > transcriptional regulation > transcription factor (ARID)

Organism: Oryza sativa Kitaake
Source: MapMan bin assignment (PLAZA 5.0)

Genes assigned to this bin (4):
OsKitaake02g308800, OsKitaake04g025300, OsKitaake06g218100, OsKitaake10g115800

Identifier: 15.5.25
Parent bin: RNA biosynthesis > transcriptional regulation
